Organism: Arachnia propionica F0230a, genome GCF_000277715.1 (Actinomycetota); 4 of 8 orthologous groups of one pathway present.

- PlsC, 1-acyl-sn-glycerol-3-phosphate acyltransferase (COG0204; EC 2.3.1.51): HMPREF9154_RS01420 (WP_014845425.1, 272 aa), HMPREF9154_RS06515 (WP_014846402.1, 258 aa), HMPREF9154_RS10025 (WP_014847069.1, 249 aa), HMPREF9154_RS16935 (WP_014846676.1, 246 aa)
  a 1-acyl-sn-glycero-3-phosphate + an acyl-CoA = a 1,2-diacyl-sn-glycero-3-phosphate + CoA
- CdsA, CDP-diglyceride synthetase (COG0575; EC 2.7.7.41): HMPREF9154_RS05335 (WP_234028344.1, 268 aa)
  a 1,2-diacyl-sn-glycero-3-phosphate + CTP + H(+) = a CDP-1,2-diacyl-sn-glycerol + diphosphate
- Cls, Phosphatidylserine/phosphatidylglycerophosphate/cardiolipin synthase (COG1502; EC 2.7.8.8): HMPREF9154_RS10205 (WP_041697676.1, 410 aa)
  a CDP-1,2-diacyl-sn-glycerol + L-serine = a 1,2-diacyl-sn-glycero-3-phospho-L-serine + CMP + H(+)
- PgsA, Phosphatidylglycerophosphate synthase (COG0558; EC 2.7.8.5): HMPREF9154_RS06570 (WP_014846414.1, 196 aa), HMPREF9154_RS07510 (WP_014846587.1, 200 aa)
  a CDP-1,2-diacyl-sn-glycerol + sn-glycerol 3-phosphate = a 1,2-diacyl-sn-glycero-3-phospho-(1'-sn-glycero-3'-phosphate) + CMP + H(+)
Not found in this genome: PlsB (COG2937), Psd (COG0688), PgpA (COG1267), PgpB (COG0671)

Pathway or system: Phospholipid biosynthesis.
